RNA biosynthesis > organelle machinery > transcriptional regulation
Panicum hallii, MapMan bin assignment (PLAZA 5.0)

Identifier: 15.6.2
Parent bin: RNA biosynthesis > organelle machinery
Child terms with annotated genes: RNA biosynthesis > organelle machinery > transcriptional regulation > basal transcription factor (Sigma) (6); RNA biosynthesis > organelle machinery > transcriptional regulation > transcription factor (mTERF) (38)

RNA biosynthesis > organelle machinery > transcriptional regulation > basal transcription factor (Sigma) (6):
Pahal.9G516600, Pahal.8G140300, Pahal.6G044500, Pahal.9G002700, Pahal.3G157000, Pahal.3G159800

RNA biosynthesis > organelle machinery > transcriptional regulation > transcription factor (mTERF) (38):
Pahal.1G280000, Pahal.1G295800, Pahal.1G397100, Pahal.1G397200, Pahal.1G397300, Pahal.1G397500, Pahal.1G397600, Pahal.1G403400, Pahal.1G423600, Pahal.2G021500, Pahal.2G240000, Pahal.2G305800, Pahal.2G366000, Pahal.2G375300, Pahal.2G427400, Pahal.2G448550, Pahal.3G279500, Pahal.3G284100, Pahal.3G286000, Pahal.3G286100, Pahal.3G286300, Pahal.3G433000, Pahal.4G244600, Pahal.4G259300, Pahal.4G259800,
Pahal.4G261500, Pahal.4G261600, Pahal.4G261700, Pahal.4G262200, Pahal.4G262300, Pahal.5G087700, Pahal.6G175300, Pahal.6G264500, Pahal.6G268800, Pahal.7G307800, Pahal.9G017500, Pahal.9G061300, Pahal.9G457900
